Phytohormone action > signalling peptides > CRP (cysteine-rich-peptide) category > STIG1-peptide activity > STIG1/GRI-precursor polypeptide
Medicago truncatula, MapMan bin assignment (PLAZA 5.0)

Identifier: 11.10.2.2.1
Parent bin: Phytohormone action > signalling peptides > CRP (cysteine-rich-peptide) category > STIG1-peptide activity

Genes assigned to this bin (17):
Medtr8g442670, Medtr5g093370, Medtr2g085370, Medtr3g053240, Medtr7g025060, Medtr2g100600, Medtr2g024030, Medtr7g074360, Medtr3g053010, Medtr2g024050, Medtr5g093340, Medtr7g074340, Medtr2g085360, Medtr2g024010, Medtr5g063040, Medtr4g044463, Medtr7g074350
